A KEGG organism pathway
Organism: Yersinia mollaretii (Prokaryotes > Bacteria > Enterobacteria > Yersinia)
Derived from the reference map by orthology, which does not show that the pathway is active here.

Reactions
- L-Selenocysteine => L-Alanine + Hydrogen selenide. L-Selenocysteine + Reduced acceptor <=> Hydrogen selenide + L-Alanine + Acceptor (R03599, EC 4.4.1.16). Catalysed by cysteine desulfurase / selenocysteine lyase: sufS (HRD69_16305).
- Hydrogen selenide => Selenophosphoric acid. ATP + Hydrogen selenide + H2O <=> AMP + Selenophosphoric acid + Orthophosphate (R03595, EC 2.7.9.3). Catalysed by selenide, water dikinase: selD (HRD69_14965).
- L-Seryl-tRNA(Sec) + Selenophosphoric acid => L-Selenocysteinyl-tRNA(Sec). L-Seryl-tRNA(Sec) + Selenophosphoric acid <=> L-Selenocysteinyl-tRNA(Sec) + Orthophosphate (R08219, EC 2.9.1.1). Catalysed by L-seryl-tRNA(Ser) seleniumtransferase: HRD69_03065, HRD69_05865.
- Selenate => Adenylyl selenate. ATP + Selenate <=> Diphosphate + Adenylyl selenate (R04929, EC 2.7.7.4). Catalysed by sulfate adenylyltransferase subunit 1: cysN (HRD69_09565); sulfate adenylyltransferase subunit 2: cysD (HRD69_09560).
- Se-Methyl-L-selenocysteine => Methaneselenol. Se-Methyl-L-selenocysteine + H2O <=> Pyruvate + Ammonia + Methaneselenol (R09366, EC 4.4.1.1). Catalysed by cystathionine gamma-lyase: HRD69_18285.
- L-Selenocysteine => L-Selenocystathionine. O-Phosphorylhomoserine + L-Selenocysteine <=> L-Selenocystathionine + Orthophosphate (R04944, EC 2.5.1.48). Catalysed by cystathionine gamma-synthase: metB (HRD69_04830).
- L-Selenocystathionine => Selenohomocysteine. L-Selenocystathionine + H2O <=> Selenohomocysteine + Ammonia + Pyruvate (R04941, EC 4.4.1.13). Catalysed by cysteine-S-conjugate beta-lyase: metC (HRD69_01810); cysteine-S-conjugate beta-lyase: HRD69_15560.
- Selenohomocysteine => L-Selenomethionine. Selenohomocysteine + 5-Methyltetrahydropteroyltri-L-glutamate <=> L-Selenomethionine + Tetrahydropteroyltri-L-glutamate (R09365, EC 2.1.1.13, 2.1.1.14). Catalysed by 5-methyltetrahydrofolate--homocysteine methyltransferase: metH (HRD69_03550); 5-methyltetrahydropteroyltriglutamate--homocysteine methyltransferase: metE (HRD69_03925).
- L-Selenomethionine => Methaneselenol. L-Selenomethionine + H2O <=> Methaneselenol + Ammonia + 2-Oxobutanoate (R04770, EC 4.4.1.1). Catalysed by cystathionine gamma-lyase: HRD69_18285.
- L-Selenomethionine => Selenomethionyl-tRNA(Met). ATP + L-Selenomethionine + tRNA(Met) <=> AMP + Diphosphate + Selenomethionyl-tRNA(Met) (R04773, EC 6.1.1.10). Catalysed by methionyl-tRNA synthetase: metG (HRD69_12895).
- L-Selenocysteine => L-Selenocystathionine. O-Succinyl-L-homoserine + L-Selenocysteine <=> L-Selenocystathionine + Succinate (R04946, EC 2.5.1.48). Catalysed by cystathionine gamma-synthase: metB.
- Selenite => Hydrogen selenide. Hydrogen selenide + 3 NADP+ + 3 H2O <=> Selenite + 3 NADPH + 5 H+ (R03596, EC 1.8.1.9). Catalysed by thioredoxin reductase (NADPH): trxB (HRD69_18060).
- Methylselenic acid => Methaneselenol. 2 NADPH + 2 H+ + Methylselenic acid <=> 2 NADP+ + 2 H2O + Methaneselenol (R09372, EC 1.8.1.9). Catalysed by thioredoxin reductase (NADPH): trxB.

Name of this pathway: Selenocompound metabolism - Yersinia mollaretii
KEGG pathway ymo00450
Class: Metabolism > Metabolism of other amino acids
